Pathway: Bacterial secretion system - Acinetobacter towneri
KEGG pathway atg03070
Organism: Acinetobacter towneri (Prokaryotes > Bacteria > other Gammaproteobacteria > Acinetobacter)
Projected from a reference pathway through KEGG orthologs, so not all of it need apply to this organism.
Class: Environmental Information Processing > Membrane transport

[Genes]
- J4G44_03635: TolC family outer membrane protein [K12340]
- gspD (J4G44_03705): type II secretion system secretin GspD [K02453]
- J4G44_03700: PDZ domain-containing protein [K02452]
- gspF (J4G44_04200): type II secretion system inner membrane protein GspF [K02455]
- gspG (J4G44_04205): type II secretion system major pseudopilin GspG [K02456]
- J4G44_08045: prepilin-type N-terminal cleavage/methylation domain-containing protein [K02456]
- gspI (J4G44_08050): type II secretion system minor pseudopilin GspI [K02458]
- gspJ (J4G44_08055): type II secretion system minor pseudopilin GspJ [K02459]
- gspK (J4G44_08060): type II secretion system minor pseudopilin GspK [K02460]
- J4G44_07510: general secretion pathway protein GspL [K02461]
- J4G44_10270: type II/IV secretion system protein [K02454; EC 7.4.2.8]
- gspE (J4G44_12345): type II secretion system ATPase GspE [K02454; EC 7.4.2.8]
- secD (J4G44_00415): protein translocase subunit SecD [K03072]
- secF (J4G44_00420): protein translocase subunit SecF [K03074]
- secE (J4G44_03755): preprotein translocase subunit SecE [K03073]
- secG (J4G44_04010): preprotein translocase subunit SecG [K03075]
- secY (J4G44_00870): preprotein translocase subunit SecY [K03076]
- yajC (J4G44_00410): preprotein translocase subunit YajC [K03210]
- yidC (J4G44_02580): membrane protein insertase YidC [K03217]
- secA (J4G44_04975): preprotein translocase subunit SecA [K03070; EC 7.4.2.8]
- ftsY (J4G44_08540): signal recognition particle-docking protein FtsY [K03110]
- secB (J4G44_04915): protein-export chaperone SecB [K03071]
- ffh (J4G44_05365): signal recognition particle protein [K03106; EC 3.6.5.4]
- tatA (J4G44_00685): Sec-independent protein translocase subunit TatA [K03116]
- tatB (J4G44_00690): twin-arginine translocase subunit TatB [K03117]
- tatC (J4G44_00695): twin-arginine translocase subunit TatC [K03118]
- J4G44_03135: type VI secretion system tip protein VgrG [K11904]
